# Cell wall organisation > cell wall proteins > hydroxyproline-rich glycoprotein activities > extensin activities > extensin glycosylation > extensin serine O-alpha-galactosyltransferase

Organism: Oryza alta
Source: MapMan bin assignment (PLAZA 5.0)

Genes assigned to this bin (2):
- GWHGAZTO058824
- GWHGAZTO006497

Identifier: 21.4.1.3.3.1
Parent bin: Cell wall organisation > cell wall proteins > hydroxyproline-rich glycoprotein activities > extensin activities > extensin glycosylation
